# Protein biosynthesis > ribosome biogenesis > large ribosomal subunit (LSU) > LSU proteome > component RPL13

Organism: Lactuca sativa
Source: MapMan bin assignment (PLAZA 5.0)

Genes assigned to this bin (5):
Lsat_1_v5_gn_9_79140 Lsat_1_v5_gn_6_15340 Lsat_1_v5_gn_9_78721 Lsat_1_v5_gn_6_15240 Lsat_1_v5_gn_0_46260

Identifier: 17.1.2.1.13
Parent bin: Protein biosynthesis > ribosome biogenesis > large ribosomal subunit (LSU) > LSU proteome
